Glycine biosynthesis in Methylobacterium phyllostachyos

Class: Amino-acid biosynthesis. Proteins placed by automatic annotation (unreviewed entries).

Sub-pathway: glycine from L-serine
Step 1 of 1: glycine hydroxymethyltransferase (EC 2.1.2.1). Genes: glyA (SAMN05216360_115136, A0A1H0H826)
  (6R)-5,10-methylene-5,6,7,8-tetrahydrofolate + glycine + H2O = (6S)-5,6,7,8-tetrahydrofolate + L-serine [RHEA:15481]
